MapMan bin: Protein biosynthesis > mRNA quality control > Exon Junction complex (EJC) > peripheral components > component ACINUS
Species: Zostera marina
Database: MapMan bin assignment (PLAZA 5.0)
Identifier: 17.3.1.2.4
Parent bin: Protein biosynthesis > mRNA quality control > Exon Junction complex (EJC) > peripheral components

Genes assigned to this bin (2):
- Zosma01g29770
- Zosma02g19410
